# Terpenoid backbone biosynthesis - Marinobacter psychrophilus
KEGG pathway mpq00900
Organism: Marinobacter psychrophilus (Prokaryotes > Bacteria > other Gammaproteobacteria > Marinobacter)
Projected from a reference pathway through KEGG orthologs, so not all of it need apply to this organism.
Class: Metabolism > Metabolism of terpenoids and polyketides

Terpenoids, also known as isoprenoids, are a large class of natural products consisting of isoprene (C5) units. There are two biosynthetic pathways, the mevalonate pathway and the non-mevalonate pathway or the MEP/DOXP pathway, for the terpenoid building blocks: isopentenyl diphosphate (IPP) and dimethylallyl diphosphate (DMAPP). The action of prenyltransferases then generates higher-order building blocks: geranyl diphosphate (GPP), farsenyl diphosphate (FPP), and geranylgeranyl diphosphate (GGPP), which are the precursors of monoterpenoids (C10), sesquiterpenoids (C15), and diterpenoids (C20), respectively. Condensation of these building blocks gives rise to the precursors of sterols (C30) and carotenoids (C40). The MEP/DOXP pathway is absent in higher animals and fungi, but in green plants the MEP/DOXP and mevalonate pathways co-exist in separate cellular compartments. The MEP/DOXP pathway, operating in the plastids, is responsible for the formation of essential oil monoterpenes and linalyl acetate, some sesquiterpenes, diterpenes, and carotenoids and phytol. The mevalonate pathway, operating in the cytosol, gives rise to triterpenes, sterols, and most sesquiterpenes.

C5 isoprenoid biosynthesis, non-mevalonate pathway (module M00096, complete in this genome):
1) D-Glyceraldehyde 3-phosphate + Pyruvate <=> 1-Deoxy-D-xylulose 5-phosphate. Pyruvate + D-Glyceraldehyde 3-phosphate <=> 1-Deoxy-D-xylulose 5-phosphate + CO2 (R05636, EC 2.2.1.7). Catalysed by 1-deoxy-D-xylulose-5-phosphate synthase: ABA45_04125.
2) 1-Deoxy-D-xylulose 5-phosphate => 2-C-Methyl-D-erythritol 4-phosphate. 2-C-Methyl-D-erythritol 4-phosphate + NADP+ <=> 1-Deoxy-D-xylulose 5-phosphate + NADPH + H+ (R05688, EC 1.1.1.267). Catalysed by 1-deoxy-D-xylulose-5-phosphate reductoisomerase: ABA45_06040.
3) 2-C-Methyl-D-erythritol 4-phosphate => 4-(Cytidine 5'-diphospho)-2-C-methyl-D-erythritol. 2-C-Methyl-D-erythritol 4-phosphate + CTP <=> 4-(Cytidine 5'-diphospho)-2-C-methyl-D-erythritol + Diphosphate (R05633, EC 2.7.7.60). Catalysed by 2-C-methyl-D-erythritol 4-phosphate cytidylyltransferase: ispD (ABA45_06690).
4) 4-(Cytidine 5'-diphospho)-2-C-methyl-D-erythritol => 2-Phospho-4-(cytidine 5'-diphospho)-2-C-methyl-D-erythritol. 4-(Cytidine 5'-diphospho)-2-C-methyl-D-erythritol + ATP <=> 2-Phospho-4-(cytidine 5'-diphospho)-2-C-methyl-D-erythritol + ADP (R05634, EC 2.7.1.148). Catalysed by 4-diphosphocytidyl-2-C-methyl-D-erythritol kinase: ABA45_04475.
5) 2-Phospho-4-(cytidine 5'-diphospho)-2-C-methyl-D-erythritol => 2-C-Methyl-D-erythritol 2,4-cyclodiphosphate. 2-Phospho-4-(cytidine 5'-diphospho)-2-C-methyl-D-erythritol <=> 2-C-Methyl-D-erythritol 2,4-cyclodiphosphate + CMP (R05637, EC 4.6.1.12). Catalysed by 2-C-methyl-D-erythritol 2,4-cyclodiphosphate synthase: ispF (ABA45_06695).
6) 2-C-Methyl-D-erythritol 2,4-cyclodiphosphate => 1-Hydroxy-2-methyl-2-butenyl 4-diphosphate. 2-C-Methyl-D-erythritol 2,4-cyclodiphosphate + 2 Reduced ferredoxin <=> 1-Hydroxy-2-methyl-2-butenyl 4-diphosphate + H2O + 2 Oxidized ferredoxin (R08689, EC 1.17.7.1). Catalysed by (E)-4-hydroxy-3-methylbut-2-enyl-diphosphate synthase: ABA45_08030. Alternatively: 1-Hydroxy-2-methyl-2-butenyl 4-diphosphate + H2O + Oxidized flavodoxin <=> 2-C-Methyl-D-erythritol 2,4-cyclodiphosphate + Reduced flavodoxin (R10859, EC 1.17.7.3). Catalysed by (E)-4-hydroxy-3-methylbut-2-enyl-diphosphate synthase: ABA45_08030.
7) 1-Hydroxy-2-methyl-2-butenyl 4-diphosphate => Isopentenyl diphosphate. 1-Hydroxy-2-methyl-2-butenyl 4-diphosphate + 2 Reduced ferredoxin + 2 H+ <=> Isopentenyl diphosphate + 2 Oxidized ferredoxin + H2O (R05884, EC 1.17.7.4). Catalysed by 4-hydroxy-3-methylbut-2-en-1-yl diphosphate reductase: ispH (ABA45_03800).
8) Isopentenyl diphosphate <=> Dimethylallyl diphosphate (R01123, EC 5.3.3.2). Catalysed by isopentenyl-diphosphate Delta-isomerase: ABA45_09105.

C10-C20 isoprenoid biosynthesis, bacteria (module M00364, complete in this genome):
1) Dimethylallyl diphosphate + Isopentenyl diphosphate => Geranyl diphosphate. Dimethylallyl diphosphate + Isopentenyl diphosphate <=> Diphosphate + Geranyl diphosphate (R01658, EC 2.5.1.1). Catalysed by geranylgeranyl diphosphate synthase, type II: ABA45_04130, ABA45_13185.
2) Geranyl diphosphate + Isopentenyl diphosphate => trans,trans-Farnesyl diphosphate. Geranyl diphosphate + Isopentenyl diphosphate <=> Diphosphate + trans,trans-Farnesyl diphosphate (R02003, EC 2.5.1.10). Catalysed by geranylgeranyl diphosphate synthase, type II: ABA45_04130, ABA45_13185.
3) trans,trans-Farnesyl diphosphate + Isopentenyl diphosphate => Geranylgeranyl diphosphate. trans,trans-Farnesyl diphosphate + Isopentenyl diphosphate <=> Diphosphate + Geranylgeranyl diphosphate (R02061, EC 2.5.1.29). Catalysed by geranylgeranyl diphosphate synthase, type II: ABA45_04130, ABA45_13185.

C5 isoprenoid biosynthesis, mevalonate pathway (module M00095, partly present):
1) Acetyl-CoA <=> Acetoacetyl-CoA. 2 Acetyl-CoA <=> CoA + Acetoacetyl-CoA (R00238, EC 2.3.1.16, 2.3.1.9). Catalysed by acetyl-CoA C-acetyltransferase: ABA45_12120, ABA45_12640, ABA45_15265; acetyl-CoA acyltransferase: ABA45_15030.
2) Acetoacetyl-CoA + Acetyl-CoA => (S)-3-Hydroxy-3-methylglutaryl-CoA. Reaction R01978. No gene is listed for this step.
3) (S)-3-Hydroxy-3-methylglutaryl-CoA => (R)-Mevalonate. Reaction R02082. No gene is listed for this step.
4) (R)-Mevalonate => (R)-5-Phosphomevalonate. Reaction R02245. No gene is listed for this step.
5) (R)-5-Phosphomevalonate => (R)-5-Diphosphomevalonate. ATP + (R)-5-Phosphomevalonate <=> ADP + (R)-5-Diphosphomevalonate (R03245, EC 2.7.4.2). Catalysed by phosphomevalonate kinase: ABA45_09095.
6) (R)-5-Diphosphomevalonate => Isopentenyl diphosphate. ATP + (R)-5-Diphosphomevalonate <=> ADP + Orthophosphate + Isopentenyl diphosphate + CO2 (R01121, EC 4.1.1.33). Catalysed by diphosphomevalonate decarboxylase: ABA45_09090.
7) Isopentenyl diphosphate <=> Dimethylallyl diphosphate. Reaction R01123 (ABA45_09105), as in step 8 of module M00096.

Further reactions:
* (S)-3-Hydroxy-3-methylglutaryl-CoA <=> (R)-Mevalonate. (R)-Mevalonate + CoA + 2 NAD+ <=> (S)-3-Hydroxy-3-methylglutaryl-CoA + 2 NADH + 2 H+ (R02081, EC 1.1.1.88). Catalysed by hydroxymethylglutaryl-CoA reductase: ABA45_09100.
* trans-Anhydromevalonate 5-phosphate => Isopentenyl phosphate. trans-Anhydromevalonate 5-phosphate <=> Isopentenyl phosphate + CO2 (R12895, EC 4.1.1.126). Catalysed by flavin prenyltransferase: ABA45_04280.
* 1-Hydroxy-2-methyl-2-butenyl 4-diphosphate => Dimethylallyl diphosphate. Dimethylallyl diphosphate + 2 Oxidized ferredoxin + H2O <=> 1-Hydroxy-2-methyl-2-butenyl 4-diphosphate + 2 Reduced ferredoxin + 2 H+ (R08210, EC 1.17.7.4). Catalysed by 4-hydroxy-3-methylbut-2-en-1-yl diphosphate reductase: ispH.
* trans,trans-Farnesyl diphosphate => di-trans,poly-cis-Undecaprenyl diphosphate. trans,trans-Farnesyl diphosphate + 8 Isopentenyl diphosphate <=> di-trans,poly-cis-Undecaprenyl diphosphate + 8 Diphosphate (R06447, EC 2.5.1.31). Catalysed by undecaprenyl diphosphate synthase: ABA45_06030.
* trans,trans-Farnesyl diphosphate => all-trans-Octaprenyl diphosphate. trans,trans-Farnesyl diphosphate + 5 Isopentenyl diphosphate <=> all-trans-Octaprenyl diphosphate + 5 Diphosphate (R09248, EC 2.5.1.90). Catalysed by octaprenyl-diphosphate synthase: ABA45_03745.

Modules complete in this genome:
* C10-C20 isoprenoid biosynthesis, bacteria (M00364)
* C5 isoprenoid biosynthesis, non-mevalonate pathway (M00096)
